A KEGG organism pathway
Organism: Cryptococcus gattii (Eukaryotes > Fungi > Basidiomycetes > Tremellomycetes)
Projected from a reference pathway through KEGG orthologs, so not all of it need apply to this organism.

Reaction sequence 1 (genes listed for only part of it):
(1) D-Glucose 1-phosphate => UDP-glucose. UTP + D-Glucose 1-phosphate <=> Diphosphate + UDP-glucose (R00289, EC 2.7.7.9). Catalysed by UTP--glucose-1-phosphate uridylyltransferase: CGB_C5570C.
(2) UDP-glucose => UDP-glucuronate. UDP-glucose + H2O + 2 NAD+ <=> UDP-glucuronate + 2 NADH + 2 H+ (R00286, EC 1.1.1.22). Catalysed by UDPglucose 6-dehydrogenase: CGB_D0330C.
(3) UDP-glucuronate <=> beta-D-Glucuronoside. Reaction R01383. No gene is listed for this step.
(4) beta-D-Glucuronoside => D-Glucuronate. Reaction R01478. No gene is listed for this step.
(5) D-Glucuronate <=> L-Gulonate. L-Gulonate + NADP+ <=> D-Glucuronate + NADPH + H+ (R01481, EC 1.1.1.2). Catalysed by alcohol dehydrogenase (NADP+): CGB_C7460C, CGB_K0670C.
(6) L-Gulonate <=> L-Gulono-1,4-lactone. L-Gulono-1,4-lactone + H2O <=> L-Gulonate (R02933, EC 3.1.1.17). Catalysed by gluconolactonase: CGB_I2490W.
(7) L-Gulono-1,4-lactone => Ascorbate. L-Gulono-1,4-lactone + Oxygen <=> L-xylo-Hexulonolactone + Hydrogen peroxide (R03184, EC 1.1.3.8). Catalysed by L-gulonolactone oxidase: CGB_N2380W. Then: Ascorbate <=> L-xylo-Hexulonolactone (R00647). Non-enzymatic. Alternatively: L-Gulono-1,4-lactone + Oxygen <=> Ascorbate + Hydrogen peroxide (R10053, EC 1.1.3.8). Catalysed by L-gulonolactone oxidase: CGB_N2380W.

Further reactions:
  myo-Inositol => D-Glucuronate. myo-Inositol + Oxygen <=> D-Glucuronate + H2O (R01184, EC 1.13.99.1). Catalysed by inositol oxygenase: CGB_F1290W, CGB_G2390W, CGB_I4520W.
  D-Glucuronolactone <=> D-Glucarate. D-Glucuronolactone + NAD+ + 2 H2O <=> D-Glucarate + NADH + H+ (R02957, EC 1.2.1.3). Catalysed by aldehyde dehydrogenase (NAD+): CGB_D1930W, CGB_D4470W, CGB_F1340C, CGB_M0210C; aldehyde dehydrogenase family 7 member A1: CGB_A8240C.
  2,5-Dioxopentanoate <=> 2-Oxoglutarate. 2,5-Dioxopentanoate + NADP+ + H2O <=> 2-Oxoglutarate + NADPH + H+ (R00264, EC 1.2.1.3). Catalysed by aldehyde dehydrogenase (NAD+): CGB_D1930W, CGB_D4470W, CGB_F1340C, CGB_M0210C.
  D-Arabinose <=> D-Arabinono-1,4-lactone. D-Arabinose + NAD+ <=> D-Arabinono-1,4-lactone + NADH + H+ (R01574, EC 1.1.1.116). Catalysed by D-arabinose 1-dehydrogenase: CGB_H5600W.

Compounds on the reference map, across all species:
Pyruvate; 2-Oxoglutarate; UDP-glucose; Ascorbate; GDP-mannose; myo-Inositol; UDP-glucuronate; D-Glucuronate; D-Arabinose; D-Xylulose 5-phosphate; L-Arabinose; D-Galacturonate; 2,5-Dioxopentanoate; L-Arabinonate; D-Tagaturonate; UDP-D-galacturonate; 3-Dehydro-L-gulonate; D-Arabinono-1,4-lactone; 5-Dehydro-4-deoxy-D-glucarate; 2-Dehydro-3-deoxy-L-arabinonate; L-Gulonate; D-Glucarate; D-Arabinonate; D-Galactarate; L-Gulono-1,4-lactone; Monodehydroascorbate; L-Ribulose 5-phosphate; L-Arabinono-1,4-lactone; L-Galactono-1,4-lactone; 2-Hydroxy-3-oxopropanoate; Threonate; L-Galactose; GDP-L-galactose; D-Glucuronolactone; beta-D-Glucuronoside; 3-Dehydro-L-threonate; L-xylo-Hexulonolactone; L-Xylulose 5-phosphate; 2-Dehydro-3-deoxy-D-xylonate; 2-Dehydro-3-deoxy-D-glucarate; 1-Phospho-alpha-D-galacturonate; (4R,5S)-4,5,6-Trihydroxy-2,3-dioxohexanoate; D-Glucuronate 1-phosphate; L-Xylonate; L-Lyxonate; Dehydroascorbate; Dehydro-D-arabinono-1,4-lactone; 3-Dehydro-L-gulonate 6-phosphate; L-Gulose; L-Gulose 1-phosphate; GDP-L-gulose; beta-L-Galactose 1-phosphate; L-Galactonate; L-Ascorbate 6-phosphate; D-Galactaro-1,5-lactone; D-Galactaro-1,4-lactone; L-Galactono-1,5-lactone

This pathway is Ascorbate and aldarate metabolism - Cryptococcus gattii.
KEGG pathway cgi00053
Class: Metabolism > Carbohydrate metabolism

Related pathways:
  Citrate cycle (TCA cycle); Pentose and glucuronate interconversions; Fructose and mannose metabolism; Amino sugar and nucleotide sugar metabolism; Glyoxylate and dicarboxylate metabolism
